Organism: Arabidopsis thaliana
Source: MapMan bin assignment (MapMan store resource 532)

Acyl carrier protein (5):
ACP1, ACP2, ACP3, ACP4, ACP5

Ketoacyl-ACP (ptKAS) activities (3):
FAB1, KAS III, KASI

Hydroxyacyl-ACP dehydratase (2):
- AT5G10160 (Thioesterase superfamily protein)
- AT2G22230 (Thioesterase superfamily protein)

Ketoacyl-ACP reductase (1):
- AT1G24360 (NAD(P)-binding Rossmann-fold superfamily protein)

Enoyl-ACP reductase (1):
MOD1

Elongation of exogenous chains (2):
AAE16, AAE15

Termination of chains (3):
AT4G13050, FaTA, FATB

MapMan bin: Lipid metabolism > fatty acid metabolism > plastidial fatty acid synthase (ptFAS) system
Identifier: 5.1.4
Parent bin: Lipid metabolism > fatty acid metabolism
Child terms with annotated genes: Lipid metabolism > fatty acid metabolism > plastidial fatty acid synthase (ptFAS) system > acyl carrier protein (ptACP) (5); Lipid metabolism > fatty acid metabolism > plastidial fatty acid synthase (ptFAS) system > ketoacyl-ACP synthase (ptKAS) activities (3); Lipid metabolism > fatty acid metabolism > plastidial fatty acid synthase (ptFAS) system > hydroxyacyl-ACP dehydratase (ptHD) (2); Lipid metabolism > fatty acid metabolism > plastidial fatty acid synthase (ptFAS) system > ketoacyl-ACP reductase (KAR) (1); Lipid metabolism > fatty acid metabolism > plastidial fatty acid synthase (ptFAS) system > enoyl-ACP reductase (ER) (1); Lipid metabolism > fatty acid metabolism > plastidial fatty acid synthase (ptFAS) system > elongation of exogenous fatty acid chains (2); Lipid metabolism > fatty acid metabolism > plastidial fatty acid synthase (ptFAS) system > termination of fatty acid chains (3)
